Protoporphyrin-IX biosynthesis in Pyrobaculum neutrophilum V24Sta

Class: Porphyrin-containing compound metabolism. Proteins placed by automatic annotation (unreviewed entries).

Sub-pathway: coproporphyrinogen-III from 5-aminolevulinate
Step 1 of 4: porphobilinogen synthase (EC 4.2.1.24). Genes: Tneu_0957 (B1YDM9)
  2 5-aminolevulinate = porphobilinogen + 2 H2O + H(+) [RHEA:24064]
